MapMan bin: RNA processing > pre-mRNA splicing > spliceosome assembly and disassembly > Intron-Lariat Spliceosome (ILS) complex
Species: Punica granatum
Database: MapMan bin assignment (PLAZA 5.0)
Identifier: 16.2.7.3
Parent bin: RNA processing > pre-mRNA splicing > spliceosome assembly and disassembly
Child terms with annotated genes: RNA processing > pre-mRNA splicing > spliceosome assembly and disassembly > Intron-Lariat Spliceosome (ILS) complex > component STIPL (2); RNA processing > pre-mRNA splicing > spliceosome assembly and disassembly > Intron-Lariat Spliceosome (ILS) complex > helicase component Prp43 (1)

RNA processing > pre-mRNA splicing > spliceosome assembly and disassembly > Intron-Lariat Spliceosome (ILS) complex > component STIPL (2):
PGR142G0302 PGR031G2485

RNA processing > pre-mRNA splicing > spliceosome assembly and disassembly > Intron-Lariat Spliceosome (ILS) complex > helicase component Prp43 (1):
- PGR083G2294
